superpathway of N-acetylglucosamine, N-acetylmannosamine and N-acetylneuraminate degradation in Penicillium roqueforti
Subsystem of Proqueforti (Penicillium-GEMs), a genome-scale metabolic model of Penicillium roqueforti. It holds 3 reactions and 3 genes.
The model file names no subsystems; reactions are grouped by the subsystem or pathway that their identifiers have in BiGG, VMH, KEGG or MetaCyc, so a group may be only a fragment of its pathway.

- N-acetylneuraminate => pyruvate + N-acetyl-D-mannosamine in the CCO-CYTOSOL. no name ENZRXN-23260, encoded by LCP9604111_7095 [PROQFM164_S01g001593].
- N-acetyl-D-glucosamine 6-phosphate + H2O => D-glucosamine 6-phosphate + acetate in the CCO-CYTOSOL. no name ENZRXN-13954, encoded by LCP9604111_9143 [PROQFM164_S05g000030].
- H2O + alpha-D-glucosamine 6-phosphate <=> beta-D-fructofuranose 6-phosphate + ammonium in the CCO-CYTOSOL. no name GLUCOSAMINE-6-P-DEAMIN-ENZRXN, encoded by PROQFM164_S05g000027.